Organism: Gallus gallus

Ligands in cell-cell communication lists:
- AGT (Angiotensinogen (Fragment)): listed by ConnectomeDB2025; inferred from the human pair; PMID 12829792
- NPFF: listed by ConnectomeDB2025; inferred from the human pair; PMID 25068582

Receptor: MAS1